MapMan bin: Protein translocation > plasmodesmata intercellular trafficking
Species: Coffea canephora
Database: MapMan bin assignment (PLAZA 5.0)
Identifier: 23.6
Parent bin: Protein translocation
Child terms with annotated genes: Protein translocation > plasmodesmata intercellular trafficking > regulatory protein (SIEL) (1); Protein translocation > plasmodesmata intercellular trafficking > regulatory protein (MPB2C) (1)

Protein translocation > plasmodesmata intercellular trafficking > regulatory protein (SIEL) (1):
- Cc06_g00730

Protein translocation > plasmodesmata intercellular trafficking > regulatory protein (MPB2C) (1):
Cc04_g08280
